Organism: Dicaeum eximium. Proteins placed by automatic annotation (unreviewed entries).

Sub-pathway: N-acetyl-alpha-D-glucosamine 1-phosphate from alpha-D-glucosamine 6-phosphate (route I)
Step 1 of 2: glucosamine-phosphate N-acetyltransferase (EC 2.3.1.4). Genes: Gnpnat1 (DICEXI_R06320, A0A7K9K9C3)
  D-glucosamine 6-phosphate + acetyl-CoA = N-acetyl-D-glucosamine 6-phosphate + CoA + H(+) [RHEA:10292]
Step 2 of 2: phosphoacetylglucosamine mutase (EC 5.4.2.3). Genes: Pgm3 (DICEXI_R02428, A0A7K9K7M4)
  N-acetyl-alpha-D-glucosamine 1-phosphate = N-acetyl-D-glucosamine 6-phosphate [RHEA:23804]

Sub-pathway: alpha-D-glucosamine 6-phosphate from D-fructose 6-phosphate
Step 1 of 1: glutamine--fructose-6-phosphate transaminase (isomerizing) (EC 2.6.1.16). Genes: Gfpt1 (DICEXI_R09584, A0A7K9JHF1)
  D-fructose 6-phosphate + L-glutamine = D-glucosamine 6-phosphate + L-glutamate [RHEA:13237]

Pathway: UDP-N-acetyl-alpha-D-glucosamine biosynthesis (nucleotide-sugar biosynthesis) in Dicaeum eximium.
